A KEGG organism pathway
Organism: Thermodesulfobium narugense (Prokaryotes > Bacteria > Thermodesulfobiota > Thermodesulfobium)
Derived from the reference map by orthology, which does not show that the pathway is active here.
Only part of this genome's gene assignments is listed here.

Reactions:
* 5-Oxoproline => L-Glutamate. ATP + 5-Oxoproline + 2 H2O <=> ADP + Orthophosphate + L-Glutamate (R00251, EC 3.5.2.9). Catalysed by 5-oxoprolinase (ATP-hydrolysing) subunit A: Thena_1643.
* Glutathione => Cys-Gly + L-Glutamate. Glutathione + H2O <=> Cys-Gly + L-Glutamate (R00494, EC 3.4.19.13). Catalysed by gamma-glutamyltranspeptidase / glutathione hydrolase: Thena_0049.
* Glutathione + L-Amino acid => (5-L-Glutamyl)-L-amino acid + Cys-Gly. Glutathione + L-Amino acid <=> Cys-Gly + (5-L-Glutamyl)-L-amino acid (R01262, EC 2.3.2.2). Catalysed by gamma-glutamyltranspeptidase / glutathione hydrolase: Thena_0049.
* R-S-Glutathione => R-S-Cysteinylglycine + L-Glutamate. R-S-Glutathione + H2O <=> R-S-Cysteinylglycine + L-Glutamate (R03916, EC 2.3.2.2). Catalysed by gamma-glutamyltranspeptidase / glutathione hydrolase: Thena_0049.
* NADP+ => NADPH. Isocitrate + NADP+ <=> 2-Oxoglutarate + CO2 + NADPH + H+ (R00267, EC 1.1.1.42). Catalysed by isocitrate dehydrogenase: Thena_1096.
* Putrescine => Spermidine. S-Adenosylmethioninamine + Putrescine <=> 5'-Methylthioadenosine + Spermidine (R01920, EC 2.5.1.16). Catalysed by spermidine synthase: Thena_0739, Thena_1255.
* Cadaverine => Aminopropylcadaverine. S-Adenosylmethioninamine + Cadaverine <=> 5'-Methylthioadenosine + Aminopropylcadaverine (R08359, EC 2.5.1.16). Catalysed by spermidine synthase: Thena_0739, Thena_1255.

Name of this pathway: Glutathione metabolism - Thermodesulfobium narugense
KEGG pathway tnr00480
Class: Metabolism > Metabolism of other amino acids
